LPS core biosynthesis in Idiomarina zobellii

Class: Bacterial outer membrane biogenesis. Proteins placed by automatic annotation (unreviewed entries).

Member: 3-deoxy-D-manno-octulosonic acid kinase (EC 2.7.1.166); lipid IVA 3-deoxy-D-manno-octulosonic acid transferase (EC 2.4.99.12). Genes: kdkA (AFK76_09085, A0A837NI53)
  an alpha-Kdo-(2->6)-lipid IVA + ATP = a 4-O-phospho-alpha-Kdo-(2->6)-lipid IVA + ADP + H(+) [RHEA:74271]
  lipid IVA (E. coli) + CMP-3-deoxy-beta-D-manno-octulosonate = alpha-Kdo-(2->6)-lipid IVA (E. coli) + CMP + H(+) [RHEA:28066]
